Organism: Geotrypetes seraphini. Proteins placed by automatic annotation (unreviewed entries).

Member: glycogen(starch) synthase (EC 2.4.1.11). Genes: GYS1 (A0A6P8SH51)
  [(1->4)-alpha-D-glucosyl](n) + UDP-alpha-D-glucose = [(1->4)-alpha-D-glucosyl](n+1) + UDP + H(+) [RHEA:18549]
Member: UTP--glucose-1-phosphate uridylyltransferase (EC 2.7.7.9). Genes: UGP2 (A0A6P8PUQ2)
  alpha-D-glucose 1-phosphate + UTP + H(+) = UDP-alpha-D-glucose + diphosphate [RHEA:19889]

Pathway: glycogen biosynthesis (glycan biosynthesis) in Geotrypetes seraphini.
